Regulon: Sevir.3G241000 targets
Species: Setaria viridis
Database: PlantRegMap
Method: promoter scan with the factor's binding motif, no further support

Genes with the motif in their promoter (316):
Sevir.1G009000 Sevir.1G035100 Sevir.1G036500 Sevir.1G043900 Sevir.1G055900 Sevir.1G074800 Sevir.1G093700 Sevir.1G109800 Sevir.1G125800 Sevir.1G127100 Sevir.1G132600 Sevir.1G149300 Sevir.1G153100 Sevir.1G153500 Sevir.1G165200 Sevir.1G169700 Sevir.1G188900 Sevir.1G212400 Sevir.1G212700 Sevir.1G214900 Sevir.1G225100 Sevir.1G232100 Sevir.1G260100 Sevir.1G271300 Sevir.1G271600
Sevir.1G299300 Sevir.1G326300 Sevir.1G336000 Sevir.1G336100 Sevir.1G339200 Sevir.1G349500 Sevir.1G357000 Sevir.1G383600 Sevir.2G016500 Sevir.2G018000 Sevir.2G022900 Sevir.2G024400 Sevir.2G030600 Sevir.2G033500 Sevir.2G039300 Sevir.2G046100 Sevir.2G061000 Sevir.2G061300 Sevir.2G062000 Sevir.2G076000 Sevir.2G079100 Sevir.2G098300 Sevir.2G120800 Sevir.2G126000 Sevir.2G161100
Sevir.2G171700 Sevir.2G174800 Sevir.2G182600 Sevir.2G189200 Sevir.2G193300 Sevir.2G195500 Sevir.2G200000 Sevir.2G200200 Sevir.2G205300 Sevir.2G219500 Sevir.2G221100 Sevir.2G239500 Sevir.2G265700 Sevir.2G272500 Sevir.2G279400 Sevir.2G286400 Sevir.2G298600 Sevir.2G310800 Sevir.2G350700 Sevir.2G360900 Sevir.2G361000 Sevir.2G382700 Sevir.2G386600 Sevir.2G397700 Sevir.2G421400
Sevir.2G431400 Sevir.2G443300 Sevir.3G011600 Sevir.3G022900 Sevir.3G038000 Sevir.3G052800 Sevir.3G061600 Sevir.3G062200 Sevir.3G064700 Sevir.3G073900 Sevir.3G084000 Sevir.3G094000 Sevir.3G096400 Sevir.3G097200 Sevir.3G098400 Sevir.3G108300 Sevir.3G110400 Sevir.3G118100 Sevir.3G129200 Sevir.3G134800 Sevir.3G142900 Sevir.3G149400 Sevir.3G164100 Sevir.3G171300 Sevir.3G171600
Sevir.3G178700 Sevir.3G180600 Sevir.3G186200 Sevir.3G186500 Sevir.3G212900 Sevir.3G217800 Sevir.3G262600 Sevir.3G264500 Sevir.3G267900 Sevir.3G271800 Sevir.3G277500 Sevir.3G297000 Sevir.3G300200 Sevir.3G310300 Sevir.3G312500 Sevir.3G328800 Sevir.3G332900 Sevir.3G333100 Sevir.3G345500 Sevir.3G391800 Sevir.3G396400 Sevir.3G403300 Sevir.3G408500 Sevir.3G410300 Sevir.3G410500
Sevir.3G414100 Sevir.3G416900 Sevir.3G425200 Sevir.3G427600 Sevir.4G008400 Sevir.4G010100 Sevir.4G014200 Sevir.4G033100 Sevir.4G033500 Sevir.4G059500 Sevir.4G069300 Sevir.4G078200 Sevir.4G078700 Sevir.4G083800 Sevir.4G092000 Sevir.4G093100 Sevir.4G102000 Sevir.4G106800 Sevir.4G114600 Sevir.4G124700 Sevir.4G127300 Sevir.4G136100 Sevir.4G137700 Sevir.4G137800 Sevir.4G138500
Sevir.4G160800 Sevir.4G160900 Sevir.4G161300 Sevir.4G171500 Sevir.4G182300 Sevir.4G193800 Sevir.4G204200 Sevir.4G225200 Sevir.4G243900 Sevir.4G247100 Sevir.4G270000 Sevir.4G274400 Sevir.4G275800 Sevir.4G299400 Sevir.5G004800 Sevir.5G005800 Sevir.5G026100 Sevir.5G039400 Sevir.5G042900 Sevir.5G053800 Sevir.5G064100 Sevir.5G065500 Sevir.5G069300 Sevir.5G076300 Sevir.5G102700
Sevir.5G102800 Sevir.5G104900 Sevir.5G108100 Sevir.5G108200 Sevir.5G145600 Sevir.5G155800 Sevir.5G160300 Sevir.5G183900 Sevir.5G196400 Sevir.5G251600 Sevir.5G286500 Sevir.5G299000 Sevir.5G299500 Sevir.5G392000 Sevir.5G405900 Sevir.5G433200 Sevir.5G451300 Sevir.5G463000 Sevir.5G469700 Sevir.5G470100 Sevir.5G475400 Sevir.6G002100 Sevir.6G025400 Sevir.6G033100 Sevir.6G041000
Sevir.6G044700 Sevir.6G048900 Sevir.6G070700 Sevir.6G073200 Sevir.6G077200 Sevir.6G079600 Sevir.6G079700 Sevir.6G110100 Sevir.6G145100 Sevir.6G160900 Sevir.6G172700 Sevir.6G179500 Sevir.6G189200 Sevir.6G248500 Sevir.6G251900 Sevir.7G001900 Sevir.7G016900 Sevir.7G025700 Sevir.7G027300 Sevir.7G027800 Sevir.7G030500 Sevir.7G033300 Sevir.7G035900 Sevir.7G038300 Sevir.7G039400
Sevir.7G043500 Sevir.7G061600 Sevir.7G083400 Sevir.7G083600 Sevir.7G100300 Sevir.7G102800 Sevir.7G130300 Sevir.7G145900 Sevir.7G146900 Sevir.7G147600 Sevir.7G147700 Sevir.7G164000 Sevir.7G173400 Sevir.7G174000 Sevir.7G180200 Sevir.7G200800 Sevir.7G212100 Sevir.7G246600 Sevir.7G259100 Sevir.7G264600 Sevir.7G282300 Sevir.7G288800 Sevir.7G293300 Sevir.7G303400 Sevir.7G305700
Sevir.7G305800 Sevir.8G001900 Sevir.8G003200 Sevir.8G037700 Sevir.8G047100 Sevir.8G068600 Sevir.8G069200 Sevir.8G074500 Sevir.8G075000 Sevir.8G084800 Sevir.8G102700 Sevir.8G116200 Sevir.8G123100 Sevir.8G126400 Sevir.8G146500 Sevir.8G164300 Sevir.8G181000 Sevir.8G187600 Sevir.8G188600 Sevir.8G195400 Sevir.8G203700 Sevir.8G203800 Sevir.9G012500 Sevir.9G017900 Sevir.9G022300
Sevir.9G034400 Sevir.9G049800 Sevir.9G062600 Sevir.9G069800 Sevir.9G069900 Sevir.9G083900 Sevir.9G085300 Sevir.9G086300 Sevir.9G092200 Sevir.9G114500 Sevir.9G118500 Sevir.9G152700 Sevir.9G153900 Sevir.9G163100 Sevir.9G216200 Sevir.9G216700 Sevir.9G226300 Sevir.9G231900 Sevir.9G239400 Sevir.9G241700 Sevir.9G288200 Sevir.9G318200 Sevir.9G343600 Sevir.9G351200 Sevir.9G354800
Sevir.9G375400 Sevir.9G386600 Sevir.9G393100 Sevir.9G400700 Sevir.9G403600 Sevir.9G421300 Sevir.9G486400 Sevir.9G493600 Sevir.9G508300 Sevir.9G510500 Sevir.9G540100 Sevir.9G545700 Sevir.9G548700 Sevir.9G576500 Sevir.J017400 Sevir.J017700
